Organism: Jeotgalibacillus soli. Proteins placed by automatic annotation (unreviewed entries).

Sub-pathway: GDP-L-fucose from GDP-alpha-D-mannose
Step 2 of 2: GDP-L-fucose synthase (EC 1.1.1.271). Genes: fcl (KP78_13960, A0A0C2W1C4)
  GDP-beta-L-fucose + NADP(+) = GDP-4-dehydro-alpha-D-rhamnose + NADPH + H(+) [RHEA:18885]

Pathway: GDP-L-fucose biosynthesis via de novo pathway (nucleotide-sugar biosynthesis) in Jeotgalibacillus soli.
